Homologous recombination - Oryx dammah (scimitar-horned oryx)
KEGG pathway oda03440
Organism: Oryx dammah (scimitar-horned oryx) (Eukaryotes > Animals > Mammals > Artiodactyla)
Derived from the reference map by orthology, which does not show that the pathway is active here.
Class: Genetic Information Processing > Replication and repair

Homologous recombination (HR) is essential for the accurate repair of DNA double-strand breaks (DSBs), potentially lethal lesions. HR takes place in the late S-G2 phase of the cell cycle and involves the generation of a single-stranded region of DNA, followed by strand invasion, formation of a Holliday junction, DNA synthesis using the intact strand as a template, branch migration and resolution. It is investigated that RecA/Rad51 family proteins play a central role. The breast cancer susceptibility protein Brca2 and the RecQ helicase BLM (Bloom syndrome mutated) are tumor suppressors that maintain genome integrity, at least in part, through HR.

Interactions and regulation (reference wiring, genes placed by orthology):
- ATM phosphorylates BRCA1.
- BRCA1 binds BRIP1, BARD1/120862287 [BARD1], RBBP8, PALB2 and ABRAXAS1.
- BRCA1 is linked to BRCA2 (relation type not given).
- RBBP8 binds MRE11.
- BRIP1 binds TOPBP1.
- PALB2 binds BRCA2.
- RAD50 binds MRE11 and RBBP8.
- RAD50 is linked to NBN (relation type not given).
- BABAM1 binds BABAM2, BRCC3 and ABRAXAS1.
- BABAM1 is linked to UIMC1 (relation type not given).
- SYCP3 inhibits BRCA2.

Genes:
- PNPT1 (120851830): polyribonucleotide nucleotidyltransferase [K00962; EC 2.7.7.8]
- CDK1 (120865245): cyclin-dependent kinase 1 [K02087; EC 2.7.11.22, 2.7.11.23]
- CDK2 (120857423): cyclin-dependent kinase 2 isoform X1 [K02206; EC 2.7.11.22]
- MCM5 (120858593): DNA replication licensing factor MCM5 [K02209; EC 5.6.2.3]
- MCM7 (120879628): DNA replication licensing factor MCM7 isoform X1 [K02210; EC 5.6.2.3]
- MCM4 (120878554): DNA replication licensing factor MCM4 [K02212; EC 5.6.2.3]
- CHEK1 (120874428): serine/threonine-protein kinase Chk1 isoform X1 [K02216; EC 2.7.11.1]
- POLD1 (120871943): DNA polymerase delta subunit 1 [K02327; EC 2.7.7.7]
- POLD2 (120877504): DNA polymerase delta subunit 2 [K02328]
- 120855458: LOW QUALITY PROTEIN: DNA replication licensing factor MCM2-like [K02540; EC 5.6.2.3]
- MCM2 (120868048): DNA replication licensing factor MCM2 [K02540; EC 5.6.2.3]
- MCM3 (120870003): DNA replication licensing factor MCM3 isoform X1 [K02541; EC 5.6.2.3]
- MCM6 (120854491): DNA replication licensing factor MCM6 [K02542; EC 5.6.2.3]
- RAD1 (120879329): cell cycle checkpoint protein [K02830; EC 3.1.11.2]
- SSBP1 (120877665): single-strand DNA-binding protein [K03111]
- TOP3A (120867395): DNA topoisomerase III [K03165; EC 5.6.2.1]
- TOP3B (120871317): DNA topoisomerase III [K03165; EC 5.6.2.1]
- POLD3 (120876765): DNA polymerase delta subunit 3 [K03504]
- POLD4 (120874769): DNA polymerase delta subunit 4 [K03505]
- TP53 (120866037): cellular tumor antigen p53 isoform X1 [K04451]
- RAD51 (120853203): DNA repair protein RAD51 homolog 1 [K04482]
- ATM (120876210): serine-protein kinase ATM [K04728; EC 2.7.11.1]
- ATR (120858185): serine/threonine-protein kinase ATR [K06640; EC 2.7.11.1]
- CHEK2 (120871465): serine/threonine-protein kinase Chk2 isoform X1 [K06641; EC 2.7.11.1]
- RAD17 (120879612): cell cycle checkpoint protein [K06662]
- 120861572: replication factor A1 [K07466]
- RPA1 (120866217): replication factor A1 [K07466]
- MLH1 (120867840): DNA mismatch repair protein MLH1 [K08734]
- MSH6 (120851749): DNA mismatch repair protein MSH6 [K08737]
- BRCA2 (120883138): breast cancer 2 susceptibility protein [K08775]
- MUS81 (120874650): crossover junction endonuclease MUS81 [K08991; EC 3.1.22.-]
- SLX4 (120874256): structure-specific endonuclease subunit SLX4 (BTB/POZ domain-containing protein 12) [K10484]
- UBE2N (120858381): ubiquitin-conjugating enzyme E2 N [K10580; EC 2.3.2.23]
- HERC2 (120854090): E3 ubiquitin-protein ligase HERC2 [K10595; EC 2.3.2.26]
- BRCA1 (120867062): breast cancer type 1 susceptibility protein [K10605; EC 2.3.2.27]
- RAD18 (120867685): E3 ubiquitin-protein ligase RAD18 [K10627; EC 2.3.2.27]
- RNF8 (120870181): E3 ubiquitin-protein ligase RNF8 [K10667; EC 2.3.2.27]
- BARD1 (120854522): BRCA1-associated RING domain protein 1 [K10683]
- 120862287: LOW QUALITY PROTEIN: BRCA1-associated RING domain protein 1-like [K10683]
- TOPBP1 (120857240): topoisomerase (DNA) II binding protein 1 [K10728]
- RECQL4 (120878710): ATP-dependent DNA helicase Q4 [K10730; EC 5.6.2.4]
- RPA2 (120855150): replication factor A2 [K10739]
- 120873651: replication factor A2 [K10739]
- RPA3 (120877988): replication factor A3 [K10740]
- RPA4 (120881727): replication factor A4 [K10741]
- DNA2 (120865221): DNA replication ATP-dependent helicase/nuclease Dna2 [K10742; EC 5.6.2.3, 3.1.-.-]
- EXO1 (120880298): exonuclease 1 [K10746; EC 3.1.-.-]
- LIG1 (120872208): DNA ligase 1 [K10747; EC 6.5.1.1, 6.5.1.6, 6.5.1.7]
- MRE11 (120876126): double-strand break repair protein MRE11 [K10865]
- RAD50 (120864747): DNA repair protein RAD50 [K10866; EC 3.6.-.-]
- NBN (120878514): nibrin [K10867]
- RAD51B (120852786): RAD51-like protein 1 [K10869]
- RAD51C (120866460): RAD51-like protein 2 [K10870]
- RAD51D (120866364): RAD51-like protein 3 [K10871]
- RAD52 (120857851): DNA repair and recombination protein RAD52 [K10873]
- RAD54L (120856211): DNA repair and recombination protein RAD54 and RAD54-like protein [K10875; EC 5.6.2.-]
- RAD54B (120878484): DNA repair and recombination protein RAD54B [K10877; EC 5.6.2.-]
- 120876202: DNA-repair protein XRCC2 [K10879]
- XRCC2 (120877998): DNA-repair protein XRCC2 [K10879]
- XRCC3 (120875143): DNA-repair protein XRCC3 [K10880]
- FANCM (120875028): fanconi anemia group M protein [K10896]
- PALB2 (120876141): partner and localizer of BRCA2 [K10897]
- WRN (120865631): werner syndrome ATP-dependent helicase [K10900; EC 5.6.2.4]
- BLM (120875580): bloom syndrome protein [K10901; EC 5.6.2.4]
- RECQL5 (120866729): ATP-dependent DNA helicase Q5 [K10902; EC 5.6.2.4]
- HUS1 (120877467): HUS1 checkpoint protein [K10903]
- ATRIP (120868225): ATR interacting protein [K10905]
- RMI1 (120866740): RecQ-mediated genome instability protein 1 [K10990]
- RAD9A (120874771): cell cycle checkpoint control protein RAD9A [K10994; EC 3.1.11.2]
- 120855934: histone H2A type 2-B [K11251]
- 120855935: histone H2A type 2-C [K11251]
- 120858888: histone H2A.J [K11251]
- 120859937: histone H2A type 2-A [K11251]
- 120860042: histone H2A type 1-H-like [K11251]
- 120861891: histone H2A.Z [K11251]
- 120863639: core histone macro-H2A.1 isoform X1 [K11251]
- 120864336: histone H2A type 3 [K11251]
- 120865178: core histone macro-H2A.2 [K11251]
- 120870419: histone H2A type 1-C [K11251]
- 120870420: histone H2A type 1-B [K11251]
- 120870421: histone H2A type 1 isoform X1 [K11251]
- 120870423: histone H2A type 1 [K11251]
- 120870424: histone H2A type 1 isoform X1 [K11251]
- 120870425: histone H2A type 1-B-like [K11251]
- 120870426: histone H2A type 1 [K11251]
- 120870427: histone H2A type 1 [K11251]
- 120870428: histone H2A type 1-D [K11251]
- 120870430: LOW QUALITY PROTEIN: histone H2A type 1-A [K11251]
- 120870431: histone H2A type 1-H [K11251]
- 120876371: histone H2AX [K11251]
- 120877487: histone H2A.V isoform X1 [K11251]
- 120880514: histone H2A-Bbd type 1-like [K11251]
- 120881659: histone H2A-Bbd type 1-like [K11251]
- 120881674: histone H2A-Bbd type 1-like [K11251]
- 120881870: histone H2A-Bbd type 2/3-like [K11251]
- 120881871: LOW QUALITY PROTEIN: histone H2A-Bbd type 2/3 [K11251]
- PDS5A (120862051): sister chromatid cohesion protein PDS5 homolog A [K11267]
- PDS5B (120883130): sister chromatid cohesion protein PDS5 homolog B isoform X1 [K11267]
- 120868065: histone H1.10 [K11275]
- H1-4 (120870401): histone H1.4 [K11275]
- H1-6 (120870405): histone H1t [K11275]
- BRCC3 (120881839): BRCA1/BRCA2-containing complex subunit 3 [K11864; EC 3.4.19.-]
- BABAM2 (120851535): BRCA1-A complex subunit BRE [K12173]
- SLX1A (120877242): structure-specific endonuclease subunit SLX1 [K15078; EC 3.6.1.-]
- PIF1 (120853105): ATP-dependent DNA helicase PIF1 [K15255; EC 5.6.2.3]
- GEN1 (120851922): holliday junction resolvase GEN1/YEN1 [K15338; EC 3.1.-.-]
- BRIP1 (120866680): fanconi anemia group J protein [K15362; EC 5.6.2.3]
- RMI2 (120855779): RecQ-mediated genome instability protein 2 [K15365]
- PIAS4 (120864820): E3 SUMO-protein ligase PIAS4 [K16065; EC 2.3.2.27]
- SYCP3 (120858670): synaptonemal complex protein 3 [K19528]
- RBBP8 (120881139): DNA endonuclease RBBP8 [K20773; EC 3.1.-.-]
- ABRAXAS1 (120861524): BRCA1-A complex subunit Abraxas [K20774]
- UIMC1 (120863870): BRCA1-A complex subunit RAP80 [K20775]
- BABAM1 (120864230): BRISC and BRCA1-A complex member 1 [K20776]
- RNF168 (120870127): E3 ubiquitin-protein ligase RNF168 [K20779; EC 2.3.2.31]
- MDC1 (120870489): mediator of DNA damage checkpoint protein 1 [K20780]
- TP53BP1 (120875019): tumor suppressor p53-binding protein 1 [K20915]
- NSMCE2 (120878919): E3 SUMO-protein ligase NSE2 [K22756; EC 2.3.2.-]
- FIGNL1 (120877831): fidgetin-like protein 1 [K22766; EC 5.6.2.-]
- SMC5 (120871089): structural maintenance of chromosomes protein 5 [K22803]
- SMC6 (120851923): structural maintenance of chromosomes protein 6 [K22804]
- SPIDR (120878549): DNA repair-scaffolding protein [K22806]
- NSMCE1 (120876367): non-structural maintenance of chromosomes element 1 [K22817; EC 2.3.2.27]
- NSMCE3 (120875528): non-structural maintenance of chromosomes element 3 [K22823]
- NSMCE4A (120873879): non-structural maintenance of chromosomes element 4 [K22825]
- ZSWIM7 (120867418): zinc finger SWIM domain-containing protein 7 [K25770]
